5-methoxycarbonylmethyl-2-thiouridine-tRNA biosynthesis in Cryptococcus floricola

Class: tRNA modification. Proteins placed by automatic annotation (unreviewed entries).

Member: tRNA carboxymethyluridine synthase (EC 2.3.1.311). Genes: B9479_004396 (A0A5D3AVW6)
  uridine(34) in tRNA + acetyl-CoA + S-adenosyl-L-methionine + H2O = 5-(carboxymethyl)uridine(34) in tRNA + 5'-deoxyadenosine + L-methionine + CoA + 2 H(+) [RHEA:61020]
Other members. Genes: URM1 (B9479_007297, A0A5D3AKR8), B9479_007329 (A0A5D3AMS0), B9479_007246 (A0A5D3APA7), B9479_005264 (A0A5D3ATQ8), B9479_005343 (A0A5D3AUU7), NCS6 (B9479_003205, A0A5D3AXJ6), B9479_003756 (A0A5D3B0D5), NCS2 (B9479_001721, A0A5D3B4T2)
